Leading strand synthesis

Organism: Quercus lobata
Source: Plant Reactome R-QLO-9675815

Inferred computationally, by protein orthology, from the curated rice pathway; names of forms and residue numbers follow that pathway's proteins.

Parent pathway: DNA strand Elongation

Steps in order:

Reaction 1: Binding of RFC
Equation: RNA primer:origin duplex:DNA primer + RFC heteropentamer -> RFC heteropentamer:RNA primer:DNA primer:origin duplex
Location: nucleoplasm
Where:
  RNA primer:origin duplex:DNA primer = complex of DNA primer, RNA primer:origin duplex:DNA polymerase alpha:primase complex
  RNA primer:origin duplex:DNA polymerase alpha:primase complex = complex of RNA primer, origin of replication, DNA polymerase alpha:primase
  DNA polymerase alpha:primase = complex of ICU2, POLA2, Homologues of POLA3, Ghost homologue of POLA4
  Homologues of POLA3 = any of QL02p017501, QL03p051875, QL03p057485
  RFC heteropentamer = complex of Homologues of RFC1, QL09p033191, RFC3, RFC2, EMB2775
  Homologues of RFC1 = any of QL01p019105, QL01p019084
  RFC heteropentamer:RNA primer:DNA primer:origin duplex = complex of RFC heteropentamer, RNA primer:origin duplex:DNA primer
Follows, from another pathway: Synthesis of 20 nucelotide primer at origin (in DNA replication Initiation)
Followed by: step 2

Reaction 2: Formation of sliding clamp
Equation: RFC heteropentamer:RNA primer:DNA primer:origin duplex + PCNA homotrimer + ATP -> ADP + RFC heteropentamer:RNA primer:DNA primer:origin duplex:PCNA homotrimer
Location: nucleoplasm
Where:
  PCNA homotrimer = complex of 3 QL08p062470
  RFC heteropentamer:RNA primer:DNA primer:origin duplex:PCNA homotrimer = complex of RFC heteropentamer, RNA primer:origin duplex:DNA primer, PCNA homotrimer
Followed by: step 3

Reaction 3: Dissociation of RFC after sliding clamp formation
Equation: RFC heteropentamer:RNA primer:DNA primer:origin duplex:PCNA homotrimer -> RFC heteropentamer + RNA primer:DNA primer:origin duplex:PCNA homotrimer
Location: nucleoplasm
Where:
  RNA primer:DNA primer:origin duplex:PCNA homotrimer = complex of RNA primer:origin duplex:DNA primer, PCNA homotrimer
Followed by: step 4

Reaction 4: Formation of Processive complex
Equation: RNA primer:DNA primer:origin duplex:PCNA homotrimer + DNA polymerase delta tetramer -> Processive complex
Location: nucleoplasm
Where:
  DNA polymerase delta tetramer = complex of QL10p042354, POLD2, POLD3, Ghost homologue of POLD4
  Processive complex = complex of DNA polymerase delta tetramer, RNA primer:DNA primer:origin duplex:PCNA homotrimer
Leads on, in another pathway, to: Formation of Okazaki fragments (in Lagging strand synthesis)

Genes (15): EMB2775, ICU2, POLA2, POLD2, POLD3, QL01p019084, QL01p019105, QL02p017501, QL03p051875, QL03p057485, QL08p062470, QL09p033191, QL10p042354, RFC2, RFC3